A KEGG organism pathway
Organism: Micrococcus terreus (Prokaryotes > Bacteria > Actinomycetota > Micrococcus)
Projected from a reference pathway through KEGG orthologs, so not all of it need apply to this organism.

## Reaction sequence 1
1) D-Glyceraldehyde 3-phosphate + Pyruvate <=> 1-Deoxy-D-xylulose 5-phosphate. Pyruvate + D-Glyceraldehyde 3-phosphate <=> 1-Deoxy-D-xylulose 5-phosphate + CO2 (R05636, EC 2.2.1.7). Catalysed by 1-deoxy-D-xylulose-5-phosphate synthase: dxs (R3I42_04785).
2) 1-Deoxy-D-xylulose 5-phosphate => 2-C-Methyl-D-erythritol 4-phosphate. 2-C-Methyl-D-erythritol 4-phosphate + NADP+ <=> 1-Deoxy-D-xylulose 5-phosphate + NADPH + H+ (R05688, EC 1.1.1.267). Catalysed by 1-deoxy-D-xylulose-5-phosphate reductoisomerase: dxr (R3I42_01310).
3) 2-C-Methyl-D-erythritol 4-phosphate => 4-(Cytidine 5'-diphospho)-2-C-methyl-D-erythritol. 2-C-Methyl-D-erythritol 4-phosphate + CTP <=> 4-(Cytidine 5'-diphospho)-2-C-methyl-D-erythritol + Diphosphate (R05633, EC 2.7.7.60). Catalysed by 2-C-methyl-D-erythritol 4-phosphate cytidylyltransferase: R3I42_13550.
4) 4-(Cytidine 5'-diphospho)-2-C-methyl-D-erythritol => 2-Phospho-4-(cytidine 5'-diphospho)-2-C-methyl-D-erythritol. 4-(Cytidine 5'-diphospho)-2-C-methyl-D-erythritol + ATP <=> 2-Phospho-4-(cytidine 5'-diphospho)-2-C-methyl-D-erythritol + ADP (R05634, EC 2.7.1.148). Catalysed by 4-diphosphocytidyl-2-C-methyl-D-erythritol kinase: R3I42_00540.
5) 2-Phospho-4-(cytidine 5'-diphospho)-2-C-methyl-D-erythritol => 2-C-Methyl-D-erythritol 2,4-cyclodiphosphate. 2-Phospho-4-(cytidine 5'-diphospho)-2-C-methyl-D-erythritol <=> 2-C-Methyl-D-erythritol 2,4-cyclodiphosphate + CMP (R05637, EC 4.6.1.12). Catalysed by 2-C-methyl-D-erythritol 2,4-cyclodiphosphate synthase: ispF (R3I42_13555).
6) 2-C-Methyl-D-erythritol 2,4-cyclodiphosphate => 1-Hydroxy-2-methyl-2-butenyl 4-diphosphate. 2-C-Methyl-D-erythritol 2,4-cyclodiphosphate + 2 Reduced ferredoxin <=> 1-Hydroxy-2-methyl-2-butenyl 4-diphosphate + H2O + 2 Oxidized ferredoxin (R08689, EC 1.17.7.1). Catalysed by (E)-4-hydroxy-3-methylbut-2-enyl-diphosphate synthase: ispG (R3I42_01330). Alternatively: 1-Hydroxy-2-methyl-2-butenyl 4-diphosphate + H2O + Oxidized flavodoxin <=> 2-C-Methyl-D-erythritol 2,4-cyclodiphosphate + Reduced flavodoxin (R10859, EC 1.17.7.3). Catalysed by (E)-4-hydroxy-3-methylbut-2-enyl-diphosphate synthase: ispG.
7) 1-Hydroxy-2-methyl-2-butenyl 4-diphosphate => Isopentenyl diphosphate. 1-Hydroxy-2-methyl-2-butenyl 4-diphosphate + 2 Reduced ferredoxin + 2 H+ <=> Isopentenyl diphosphate + 2 Oxidized ferredoxin + H2O (R05884, EC 1.17.7.4). Catalysed by 4-hydroxy-3-methylbut-2-en-1-yl diphosphate reductase: R3I42_06645.
8) Isopentenyl diphosphate <=> Dimethylallyl diphosphate (R01123, EC 5.3.3.2). Catalysed by isopentenyl-diphosphate Delta-isomerase: idi (R3I42_09845).

## Reaction sequence 2
1) Dimethylallyl diphosphate + Isopentenyl diphosphate => Geranyl diphosphate. Dimethylallyl diphosphate + Isopentenyl diphosphate <=> Diphosphate + Geranyl diphosphate (R01658, EC 2.5.1.1). Catalysed by geranylgeranyl diphosphate synthase, type I: R3I42_05160, R3I42_09850.
2) Geranyl diphosphate + Isopentenyl diphosphate => trans,trans-Farnesyl diphosphate. Geranyl diphosphate + Isopentenyl diphosphate <=> Diphosphate + trans,trans-Farnesyl diphosphate (R02003, EC 2.5.1.10). Catalysed by geranylgeranyl diphosphate synthase, type I: R3I42_05160, R3I42_09850.
3) trans,trans-Farnesyl diphosphate + Isopentenyl diphosphate => Geranylgeranyl diphosphate. trans,trans-Farnesyl diphosphate + Isopentenyl diphosphate <=> Diphosphate + Geranylgeranyl diphosphate (R02061, EC 2.5.1.29). Catalysed by geranylgeranyl diphosphate synthase, type I: R3I42_05160, R3I42_09850.

## Further reactions
Acetyl-CoA <=> Acetoacetyl-CoA. 2 Acetyl-CoA <=> CoA + Acetoacetyl-CoA (R00238, EC 2.3.1.9). Catalysed by acetyl-CoA C-acetyltransferase: R3I42_01710, R3I42_03875, R3I42_13320.
Geranyl diphosphate + Isopentenyl diphosphate => 2-cis,6-trans-Farnesyl diphosphate. Geranyl diphosphate + Isopentenyl diphosphate <=> 2-cis,6-trans-Farnesyl diphosphate + Diphosphate (R08528, EC 2.5.1.68). Catalysed by short-chain Z-isoprenyl diphosphate synthase: R3I42_00290.
1-Hydroxy-2-methyl-2-butenyl 4-diphosphate => Dimethylallyl diphosphate. Dimethylallyl diphosphate + 2 Oxidized ferredoxin + H2O <=> 1-Hydroxy-2-methyl-2-butenyl 4-diphosphate + 2 Reduced ferredoxin + 2 H+ (R08210, EC 1.17.7.4). Catalysed by 4-hydroxy-3-methylbut-2-en-1-yl diphosphate reductase: R3I42_06645.
trans,trans-Farnesyl diphosphate => di-trans,poly-cis-Undecaprenyl diphosphate. trans,trans-Farnesyl diphosphate + 8 Isopentenyl diphosphate <=> di-trans,poly-cis-Undecaprenyl diphosphate + 8 Diphosphate (R06447, EC 2.5.1.31). Catalysed by undecaprenyl diphosphate synthase: R3I42_04365.

## Compounds on the reference map, across all species
Pyruvate; Acetyl-CoA; D-Glyceraldehyde 3-phosphate; Isopentenyl diphosphate; Dimethylallyl diphosphate; Acetoacetyl-CoA; Geranyl diphosphate; Geranylgeranyl diphosphate; (S)-3-Hydroxy-3-methylglutaryl-CoA; (R)-Mevalonate; trans,trans-Farnesyl diphosphate; (R)-5-Phosphomevalonate; (2E,6E)-Farnesol; (R)-5-Diphosphomevalonate; all-trans-Hexaprenyl diphosphate; cis-1,4-Polyisoprene; 2-trans,6-trans-Farnesal; all-trans-Nonaprenyl diphosphate; all-trans-Octaprenyl diphosphate; all-trans-Heptaprenyl diphosphate; all-trans-Pentaprenyl diphosphate; Protein C-terminal S-farnesyl-L-cysteine; di-trans,poly-cis-Undecaprenyl diphosphate; Protein C-terminal S-farnesyl-L-cysteine methyl ester; Phytyl diphosphate; ditrans,polycis-Polyprenyl diphosphate; Polyprenol; 2-C-Methyl-D-erythritol 4-phosphate; 4-(Cytidine 5'-diphospho)-2-C-methyl-D-erythritol; 2-Phospho-4-(cytidine 5'-diphospho)-2-C-methyl-D-erythritol; 1-Deoxy-D-xylulose 5-phosphate; 2-C-Methyl-D-erythritol 2,4-cyclodiphosphate; 1-Hydroxy-2-methyl-2-butenyl 4-diphosphate; Isoprene; 2-cis,6-trans-Farnesyl diphosphate; all-trans-Decaprenyl diphosphate; trans,octacis-Decaprenyl diphosphate; Farnesylcysteine; 2-cis,6-cis-Farnesyl diphosphate; tritrans,heptacis-Undecaprenyl diphosphate; trans,polycis-Polyprenyl diphosphate; S-Farnesyl protein; trans,trans-Farnesyl phosphate; Isopentenyl phosphate; (R)-Mevalonate 3-phosphate; (R)-Mevalonate 3,5-bisphosphate; trans-Anhydromevalonate 5-phosphate

This pathway is Terpenoid backbone biosynthesis - Micrococcus terreus.
KEGG pathway mteu00900
Class: Metabolism > Metabolism of terpenoids and polyketides

Terpenoids, also known as isoprenoids, are a large class of natural products consisting of isoprene (C5) units. There are two biosynthetic pathways, the mevalonate pathway and the non-mevalonate pathway or the MEP/DOXP pathway, for the terpenoid building blocks: isopentenyl diphosphate (IPP) and dimethylallyl diphosphate (DMAPP). The action of prenyltransferases then generates higher-order building blocks: geranyl diphosphate (GPP), farsenyl diphosphate (FPP), and geranylgeranyl diphosphate (GGPP), which are the precursors of monoterpenoids (C10), sesquiterpenoids (C15), and diterpenoids (C20), respectively. Condensation of these building blocks gives rise to the precursors of sterols (C30) and carotenoids (C40). The MEP/DOXP pathway is absent in higher animals and fungi, but in green plants the MEP/DOXP and mevalonate pathways co-exist in separate cellular compartments. The MEP/DOXP pathway, operating in the plastids, is responsible for the formation of essential oil monoterpenes and linalyl acetate, some sesquiterpenes, diterpenes, and carotenoids and phytol. The mevalonate pathway, operating in the cytosol, gives rise to triterpenes, sterols, and most sesquiterpenes.

## Modules complete in this genome
C10-C20 isoprenoid biosynthesis, bacteria (M00364)
C10-C20 isoprenoid biosynthesis, archaea (M00365)
C5 isoprenoid biosynthesis, non-mevalonate pathway (M00096)

## Related pathways
Glycolysis / Gluconeogenesis; Ubiquinone and other terpenoid-quinone biosynthesis; Cysteine and methionine metabolism
